# Various types of N-glycan biosynthesis - Cucumis sativus (cucumber)
KEGG pathway csv00513
Organism: Cucumis sativus (cucumber) (Eukaryotes > Plants > Eudicots > Cucumber family)
Projected from a reference pathway through KEGG orthologs, so not all of it need apply to this organism.
Class: Metabolism > Glycan biosynthesis and metabolism

Reactions
  (Glc)3 (GlcNAc)2 (Man)9 (PP-Dol)1 + Protein asparagine => Dolichyl diphosphate + (Glc)3 (GlcNAc)2 (Man)9 (Asn)1. Protein asparagine + G00008 <=> Dolichyl diphosphate + G00009 (R05976, EC 2.4.99.18). Catalysed by dolichyl-diphosphooligosaccharide---protein glycosyltransferase subunit 4: 101210606, 101210897; dolichyl-diphosphooligosaccharide---protein glycosyltransferase: 101206027, 101210958; dolichyl-diphosphooligosaccharide---protein glycosyltransferase subunit 1 (ribophorin I): 101217990, 101222475; dolichyl-diphosphooligosaccharide---protein glycosyltransferase subunit 2 (ribophorin II): 101216794, 116406370; dolichyl-diphosphooligosaccharide---protein glycosyltransferase subunit DAD1/OST2: 101204006; dolichyl-diphosphooligosaccharide---protein glycosyltransferase subunit DDOST/WBP1: 101209991; dolichyl-diphosphooligosaccharide---protein glycosyltransferase subunit MAGT1/TUSC3: 101215332; oligosaccharyltransferase complex subunit OSTC: 101205114; transmembrane protein 258: 101211393; dolichyl-diphosphooligosaccharide--protein glycosyltransferase subunit KCP2: 101222746.
  (GlcNAc)2 (Man)9 (Asn)1 => (GlcNAc)2 (Man)8 (Asn)1. H2O + G00011 <=> D-Mannose + G10694 (R06722, EC 3.2.1.209). Catalysed by endoplasmic reticulum Man9GlcNAc2 1,2-alpha-mannosidase: 101216212.
  (GlcNAc)2 (Man)8 (Asn)1 => (GlcNAc)2 (Man)5 (Asn)1. G10694 + 3 H2O <=> G00012 + 3 D-Mannose (R12479, EC 3.2.1.113). Catalysed by mannosyl-oligosaccharide alpha-1,2-mannosidase: 101215522.
  (GlcNAc)2 (Man)5 (Asn)1 => (GlcNAc)3 (Man)5 (Asn)1. UDP-N-acetyl-D-glucosamine + G00012 <=> UDP + G00013 (R05983, EC 2.4.1.101). Catalysed by alpha-1,3-mannosyl-glycoprotein beta-1,2-N-acetylglucosaminyltransferase: 101218473.
  (GlcNAc)3 (Man)5 (Asn)1 => (GlcNAc)3 (Man)3 (Asn)1. G00013 + 2 H2O <=> G00014 + 2 alpha-D-Mannose (R05984, EC 3.2.1.114). Catalysed by alpha-mannosidase II: 101208332.
  (GlcNAc)3 (Man)3 (Asn)1 => (GlcNAc)4 (Man)3 (Asn)1. UDP-N-acetyl-D-glucosamine + G00014 <=> UDP + G00015 (R05985, EC 2.4.1.143). Catalysed by alpha-1,6-mannosyl-glycoprotein beta-1,2-N-acetylglucosaminyltransferase: 101213679.
  (GlcNAc)4 (Man)3 (Asn)1 => (GlcNAc)4 (Man)3 (Xyl)1 (Asn)1. UDP-D-xylose + G00015 <=> UDP + G00179 (R06016, EC 2.4.2.38). Catalysed by glycoprotein 2-beta-D-xylosyltransferase: 101217309.
  (GlcNAc)4 (Man)3 (Xyl)1 (Asn)1 => (GlcNAc)4 (LFuc)1 (Man)3 (Xyl)1 (Asn)1. GDP-L-fucose + G00179 <=> GDP + G13056 (R09318, EC 2.4.1.214). Catalysed by glycoprotein 3-alpha-L-fucosyltransferase: 101202837, 101205170.
  (GlcNAc)3 (LFuc)1 (Man)3 (Asn)1 => (GlcNAc)3 (LFuc)2 (Man)3. GDP-L-fucose + G10770 <=> GDP + G05477 (R11318, EC 2.4.1.214). Catalysed by glycoprotein 3-alpha-L-fucosyltransferase: 101202837, 101205170.
  UDP-N-acetyl-D-glucosamine + N-Acetyl-D-glucosaminyldiphosphodolichol <=> UDP + N,N'-Chitobiosyldiphosphodolichol (R05970, EC 2.4.1.141). Catalysed by beta-1,4-N-acetylglucosaminyltransferase: 101210410; beta-1,4-N-acetylglucosaminyltransferase: 101206800.
  GDP-D-mannose + N,N'-Chitobiosyldiphosphodolichol <=> GDP + G00003 (R05972, EC 2.4.1.142). Catalysed by beta-1,4-mannosyltransferase: 101218297.
  GDP-D-mannose + G00003 <=> GDP + G00004 (R05973, EC 2.4.1.132). Catalysed by alpha-1,3/alpha-1,6-mannosyltransferase: 101211733, 101222455.
  G00005 + GDP-D-mannose <=> G10526 + GDP (R06127, EC 2.4.1.131). Catalysed by alpha-1,2-mannosyltransferase: 101207680.
  G10526 + GDP-D-mannose <=> G00006 + GDP (R06128, EC 2.4.1.131). Catalysed by alpha-1,2-mannosyltransferase: 101207680.
  GDP-D-mannose + G00004 <=> GDP + G00005 (R06238, EC 2.4.1.257). Catalysed by alpha-1,3/alpha-1,6-mannosyltransferase: 101211733, 101222455.
  Dolichyl phosphate D-mannose + G00006 <=> Dolichyl phosphate + G10595 (R06258, EC 2.4.1.258). Catalysed by alpha-1,3-mannosyltransferase: 101211394.
  Dolichyl phosphate D-mannose + G10596 <=> Dolichyl phosphate + G10597 (R06260, EC 2.4.1.260). Catalysed by alpha-1,6-mannosyltransferase: 101222209.
  Dolichyl phosphate D-mannose + G10597 <=> Dolichyl phosphate + G00007 (R06261, EC 2.4.1.261). Catalysed by alpha-1,2-mannosyltransferase: 101208085.

Interactions and regulation (reference wiring, genes placed by orthology)
  Key: -> activation, -| inhibition, => induced expression, =| repressed expression, --- binding, -+- dissociation, ..> indirect effect, -/- lost interaction, ... state change.
  101216212 [MAN1B] is linked to 101215522 [MAN1A_C] (relation type not given)
  101215522 [MAN1A_C] is linked to 101218473 [MGAT1] (relation type not given)
  101218473 [MGAT1] is linked to 101208332 [MAN2] (relation type not given)
  101208332 [MAN2] is linked to 101213679 [MGAT2] (relation type not given)
  101213679 [MGAT2] is linked to 101217309 [XYLT] (relation type not given)
  101217309 [XYLT] is linked to 101202837 [glycoprotein 3-alpha-L-fucosyltransferase]/101205170 [glycoprotein 3-alpha-L-fucosyltransferase] (relation type not given)
  101202837 [glycoprotein 3-alpha-L-fucosyltransferase]/101205170 [glycoprotein 3-alpha-L-fucosyltransferase] is linked to 101218666 [GALT1] and 101202942 [HEXA_B]/101211123 [HEXA_B]/101211792 [HEXA_B] (relation type not given)
  101218666 [GALT1] is linked to 101216230 [FUT13] (relation type not given)
  101216230 [FUT13] is linked to 101202942 [HEXA_B]/101211123 [HEXA_B]/101211792 [HEXA_B] (relation type not given)

Other genes on the map
  101218666: beta-1,3-galactosyltransferase GALT1 [K14413; EC 2.4.1.-]
  101216230: alpha-(1,4)-fucosyltransferase [K14412; EC 2.4.1.65]
  101202942: beta-hexosaminidase 1 [K12373; EC 3.2.1.52]
  101211123: beta-hexosaminidase 2 isoform X1 [K12373; EC 3.2.1.52]
  101211792: beta-hexosaminidase 3 [K12373; EC 3.2.1.52]

Compounds on the reference map, across all species
(GlcNAc)2 (Man)9 (Asn)1; (GlcNAc)2 (Man)5 (Asn)1; (GlcNAc)3 (Man)5 (Asn)1; (GlcNAc)3 (Man)3 (Asn)1; (GlcNAc)4 (Man)3 (Asn)1; Core fucose; (Gal)2 (GlcNAc)4 (LFuc)1 (Man)3 (Asn)1; (GlcNAc)4 (Man)3 (Xyl)1 (Asn)1; (GlcNAc)2 (Man)9 (Asn)1; (GlcNAc)3 (LFuc)2 (Man)3; (GlcNAc)2 (LFuc)1 (Man)3 (Xyl)1 (Asn)1; (GlcNAc)2 (Man)8 (Asn)1; (Gal)2 (GlcNAc)4 (LFuc)1 (Man)3 (Neu5Ac)2 (Asn)1; (GlcNAc)3 (LFuc)1 (Man)3 (Asn)1; (GlcNAc)2 (Man)10 (Asn)1; (GlcNAc)2 (LFuc)2 (Man)3 (Asn)1; (GalNAc)2 (GlcNAc)4 (LFuc)1 (Man)3 (Asn)1; (GlcNAc)2 (Man)13 (Asn)1; (GalNAc)2 (GlcNAc)4 (LFuc)1 (Man)3 (S)2 (Asn)1; (Gal)2 (GlcNAc)4 (LFuc)3 (Man)3 (Xyl)1 (Asn)1; (GlcNAc)2 (Man)15 (Asn)1; (GlcNAc)2 (Man)15 (Asn)1; (GlcNAc)2 (Man)19 (Asn)1; (GlcNAc)2 (Man)23 (Asn)1; (GlcNAc)2 (Man)24 (P)1 (Asn)1; (GlcNAc)2 (Man)31 (P)1 (Asn)1; (Gal)2 (GlcNAc)4 (LFuc)1 (Man)3 (Xyl)1 (Asn)1; (GlcNAc)4 (LFuc)1 (Man)3 (Xyl)1 (Asn)1; (Gal)1 (GlcNAc)3 (LFuc)1 (Man)3 (Asn)1; (Gal)1 (GlcNAc)2 (LFuc)1 (Man)3 (Asn)1; (Gal)1 (GlcNAc)2 (LFuc)2 (Man)3 (Asn)1

Modules complete in this genome
  N-glycosylation by oligosaccharyltransferase (M00072)

Related pathways
  N-Glycan biosynthesis
